Organism: Lutzomyia longipalpis. Proteins placed by automatic annotation (unreviewed entries).

Sub-pathway: 5,6,7,8-tetrahydrofolate from 7,8-dihydrofolate
Step 1 of 1: dihydrofolate reductase (EC 1.5.1.3). Genes: LLOJ001196 (A0A1B0ES64)
  (6S)-5,6,7,8-tetrahydrofolate + NADP(+) = 7,8-dihydrofolate + NADPH + H(+) [RHEA:15009]

Pathway: tetrahydrofolate biosynthesis (cofactor biosynthesis) in Lutzomyia longipalpis.
